# Quorum sensing - Gardnerella vaginalis HMP9231
KEGG pathway gvh02024
Organism: Gardnerella vaginalis HMP9231 (Prokaryotes > Bacteria > Actinomycetota > Gardnerella)
Derived from the reference map by orthology, which does not show that the pathway is active here.
Class: Cellular Processes > Cellular community - prokaryotes

## Interactions and regulation (reference wiring, genes placed by orthology)
- Key: -> activation, -| inhibition, => induced expression, =| repressed expression, --- binding, -+- dissociation, ..> indirect effect, -/- lost interaction, ... state change.
- luxS is linked to R-THMF (relation type not given)

## Genes
- luxS (HMPREF9231_0657): S-ribosylhomocysteinase LuxS [K07173; EC 4.4.1.21]
- HMPREF9231_1145: glycosyltransferase, group 2 family protein [K12990; EC 2.4.1.-]
- HMPREF9231_1207: 3-deoxy-7-phosphoheptulonate synthase [K01626; EC 2.5.1.54]
- HMPREF9231_0620: AMP-binding enzyme [K01897; EC 6.2.1.3]
- HMPREF9231_0766: AMP-binding enzyme [K01897; EC 6.2.1.3]
- HMPREF9231_0834: AMP-binding enzyme [K01897; EC 6.2.1.3]
- HMPREF9231_0539: cyclic nucleotide-binding domain protein [K10914]
- HMPREF9231_1163: cyclic nucleotide-binding domain protein [K10914]
- HMPREF9231_0293: hypothetical protein [K09936]
- HMPREF9231_1348: Thiol-activated cytolysin [K11031]
- HMPREF9231_0453: ABC transporter, substrate-binding protein, family 5 [K15580]
- HMPREF9231_0454: ABC transporter, permease protein [K15581]
- HMPREF9231_0455: ABC transporter, permease protein [K15582]
- HMPREF9231_0456: putative phosphonate C-P lyase system protein PhnK [K10823]
- HMPREF9231_0201: ABC transporter, substrate-binding protein, family 5 [K02035]
- HMPREF9231_0653: ABC transporter, substrate-binding protein, family 5 [K02035]
- HMPREF9231_1067: ABC transporter, substrate-binding protein, family 5 [K02035]
- HMPREF9231_0056: ABC transporter, permease protein [K02033]
- HMPREF9231_0654: ABC transporter, permease protein [K02033]
- HMPREF9231_1068: ABC transporter, permease protein [K02033]
- HMPREF9231_0057: ABC transporter, ATP-binding protein [K02031]
- HMPREF9231_0655: ABC transporter, permease protein [K02034]
- HMPREF9231_1069: ABC transporter, permease protein [K02034]
- HMPREF9231_0656: ABC transporter, ATP-binding protein [K02031]
- HMPREF9231_1066: putative phosphonate C-P lyase system protein PhnK [K02031]
- HMPREF9231_0058: ABC transporter, ATP-binding protein [K02032]
- HMPREF9231_1407: membrane protein insertase, YidC/Oxa1 family [K03217]
- secE (HMPREF9231_1228): preprotein translocase, SecE subunit [K03073]
- secG (HMPREF9231_0794): preprotein translocase, SecG subunit [K03075]
- secY (HMPREF9231_0257): preprotein translocase, SecY subunit [K03076]
- yajC (HMPREF9231_0715): preprotein translocase, YajC subunit [K03210]
- secA (HMPREF9231_0952): preprotein translocase, SecA subunit [K03070; EC 7.4.2.8]
- ftsY (HMPREF9231_1378): signal recognition particle-docking protein FtsY [K03110]
- ffh (HMPREF9231_0398): signal recognition particle protein [K03106; EC 3.6.5.4]
